Organism: Rattus norvegicus (translated from human by orthology)
Evidence: text mining, prediction, high-throughput screens or automatic expansion of pathway diagrams; not curated as such by hand

Text-mined or predicted regulation:
1. Transcription factors without a cited paper, each regulates transcription of [this gene product]: A0A8I5ZMQ8, A6IHU9, Egr1, Ets1, Fos, Foxp1, Gata3, Hnf4a, Tal1 [PAZAR, DoRothEA confidence D]; A6JL60 [ENCODE-proximal]; F7EYG9 [ReMap, DoRothEA confidence D]; Gata2 [ENCODE-proximal, PAZAR, DoRothEA confidence D]
2. Phosphorylation at Ser82 by Pak4 [PhosphoNetworks]

Target: Dcp1a
Identifier: D4AE80